Organism: Rissa tridactyla. Proteins placed by automatic annotation (unreviewed entries).

Member: succinate-semialdehyde dehydrogenase (NAD(+)) (EC 1.2.1.24); succinate-semialdehyde dehydrogenase [NAD(P)(+)] (EC 1.2.1.16). Genes: Aldh5a1 (RISTRI_R11238, A0A7L3SI51)
  succinate semialdehyde + NAD(+) + H2O = succinate + NADH + 2 H(+) [RHEA:13217]

Pathway: 4-aminobutanoate degradation (amino-acid degradation) in Rissa tridactyla.
